A KEGG organism pathway
Organism: Plecotus auritus (brown big-eared bat)
Projected from a reference pathway through KEGG orthologs, so not all of it need apply to this organism.
Only part of this genome's gene assignments is listed here.

[Reactions]
Squalene => (S)-2,3-Epoxysqualene. Squalene + Oxygen + [Reduced NADPH---hemoprotein reductase] <=> (S)-2,3-Epoxysqualene + [Oxidized NADPH---hemoprotein reductase] + H2O (R02874, EC 1.14.14.17). Catalysed by squalene monooxygenase: SQLE (308236818).

This pathway is Sesquiterpenoid and triterpenoid biosynthesis - Plecotus auritus (brown big-eared bat).
KEGG pathway pots00909
Class: Metabolism > Metabolism of terpenoids and polyketides
